One subsystem of KBase model GCF_000063445.1, a genome-scale metabolic model of Methanocella arvoryzae MRE50: 5 reactions and 1 gene.
The model file names no subsystems; reactions are grouped by the subsystem or pathway that their identifiers have in BiGG, VMH, KEGG or MetaCyc, so a group may be only a fragment of its pathway.

1. Undecaprenyl-diphospho-N-acetylmuramoyl-(N-acetylglucosamine)-L-alanyl-gamma-D-glutamyl-L-lysyl-D-alanyl-D-alanine:ammonia ligase (ADP-forming), EC 6.3.5.-
   ATP + NH3 + Undecaprenyl-diphospho-N-acetylmuramoyl-(N-acetylglucosamine)-L-alanyl-gamma-D-glutamyl-L-lysyl-D-alanyl-D-alanine => ADP + Phosphate + H+ + Undecaprenyl-diphospho-N-acetylmuramoyl-(N-acetylglucosamine)-L-alanyl-D-isoglutaminyl-L-lysyl-D-alanyl-D-alanine  (cytosol)
   Genes: glnA and glnA

2. Undecaprenyl-diphosphate phosphohydrolase, EC 3.6.1.27
   H2O + Bactoprenyl diphosphate => Phosphate + 2 H+ + Undecaprenylphosphate  (cytosol)

3. UDP-N-acetylmuramoyl-L-alanyl-gamma-D-glutamyl-meso-2,6-diaminopimeloyl-D-alanyl-D-alanine:undecaprenyl-phosphate phospho-N-acetylmuramoyl-pentapeptide-transferase, EC 2.7.8.13
   Undecaprenylphosphate + UDP-N-acetylmuramoyl-L-alanyl-D-glutamyl-6-carboxy-L-lysyl-D-alanyl- D-alanine => UMP + Undecaprenyl-diphospho-N-acetylmuramoyl-L-alanyl-D-glutamyl-meso-2-6-diaminopimeloyl-D-alanyl-D-alanine  (cytosol)

4. UDP-N-acetyl-D-glucosamine:undecaprenyl-diphospho-N-acetylmuramoyl-L-alanyl-gamma-D-glutamyl-meso-2,6-diaminopimeloyl-D-alanyl-D-alanine 4-beta-N-acetylglucosaminlytransferase, EC 2.4.1.227
   UDP-N-acetylglucosamine + Undecaprenyl-diphospho-N-acetylmuramoyl-L-alanyl-D-glutamyl-meso-2-6-diaminopimeloyl-D-alanyl-D-alanine => UDP + Undecaprenyl-diphospho-N-acetylmuramoyl--N-acetylglucosamine-L-ala-D-glu-meso-2-6-diaminopimeloyl-D-ala-D-ala  (cytosol)

5. Undecaprenyl-diphospho-N-acetylmuramoyl-(N-acetylglucosamine)-, EC 6.3.1.2
   ATP + NH3 + Undecaprenyl-diphospho-N-acetylmuramoyl--N-acetylglucosamine-L-ala-D-glu-meso-2-6-diaminopimeloyl-D-ala-D-ala => ADP + Phosphate + H+ + Undecaprenyl-diphospho-N-acetylmuramoyl-(N-acetylglucosamine)-L-alanyl-D-glutaminyl-meso-2,6-diaminopimeloyl-D-alanyl-D-alanine  (cytosol)
   Genes: glnA and glnA

Subsystem: Peptidoglycan biosynthesis